Vancomycin resistance - Anaplasma marginale Florida
KEGG pathway amf01502
Organism: Anaplasma marginale Florida (Prokaryotes > Bacteria > Alphaproteobacteria > Anaplasma)
The steps and any description are KEGG's general ones. This genome's genes are matched to them by orthology.
Class: Human Diseases > Drug resistance: antimicrobial

## Genes
mraY1 (AMF_908): phospho-n-acetylmuramoyl-pentapeptide-transferase (mraY1) [K01000; EC 2.7.8.13]
ddlB (AMF_151): D-alanine--D-alanine ligase (ddlB) [K01921; EC 6.3.2.4]
murF (AMF_599): UDP-N-acetylmuramoylalanyl-D-glutamyl-2,6-diaminopimelate-D-alanyl-D-alanyl ligase (murF) [K01929; EC 6.3.2.10]
murG (AMF_344): UDP-N-acetylglucosamine-N-acetylmuramyl-(pentapeptide) pyrophosphoryl-undecaprenol N-acetylglucosamine transferase (murG) [K02563; EC 2.4.1.227]
